Selenocysteinyl-tRNA(Sec) biosynthesis in [Anoxybacillus] calidus

Class: Aminoacyl-tRNA biosynthesis. Proteins placed by automatic annotation (unreviewed entries).

Sub-pathway: L-seryl-tRNA(Sec) from L-serine and tRNA(Sec)
Step 1 of 1: serine--tRNA ligase (EC 6.1.1.11). Genes: serS (HNQ85_003542, A0A7W0BWA2)
  tRNA(Ser) + L-serine + ATP = L-seryl-tRNA(Ser) + AMP + diphosphate + H(+) [RHEA:12292]
  tRNA(Sec) + L-serine + ATP = L-seryl-tRNA(Sec) + AMP + diphosphate + H(+) [RHEA:42580]
